EMBL GEMs Zhouia amylolytica CGMCC 1 6114: Citric Acid Cycle
Organism: Zhouia amylolytica CGMCC 1 6114
9 reactions and 12 genes.
The model file names no subsystems; reactions are grouped by the subsystem or pathway that their identifiers have in BiGG, VMH, KEGG or MetaCyc, so a group may be only a fragment of its pathway.

1. Oxoglutarate dehydrogenase (dihydrolipoamide S-succinyltransferase), EC 2.3.1.61
   CoA + S Succinyldihydrolipoamide → Succinyl-CoA + Dihydrolipoamide  (cytosol)
   Genes: WP_038266908.1 or WP_074979494.1

2. Succinyl-CoA synthetase (ADP-forming), EC 6.2.1.5
   ATP + CoA + Succinate ⇌ ADP + Phosphate + Succinyl-CoA  (cytosol)
   Genes: WP_038263902.1 and WP_038265051.1

3. Fumarase, EC 4.2.1.2
   Fumarate + H2O ⇌ L-Malate  (cytosol)
   Genes: WP_074979166.1

4. Malate dehydrogenase, EC 1.1.1.37
   L-Malate + NAD+ ⇌ H+ + NADH + Oxaloacetate  (cytosol)
   Genes: WP_038260970.1

5. Citrate synthase, EC 2.3.3.3
   Acetyl-CoA + H2O + Oxaloacetate → Citrate + CoA + H+  (cytosol)
   Genes: WP_038260860.1

6. Aconitase, EC 4.2.1.3
   Citrate ⇌ Isocitrate  (cytosol)
   Genes: WP_074977743.1

7. Isocitrate dehydrogenase (NADP), EC 1.1.1.42
   Isocitrate + NADP+ ⇌ 2-Oxoglutarate + CO2 + NADPH  (cytosol)
   Genes: WP_074980034.1

8. 2-Oxogluterate dehydrogenase, EC 2.3.1.61
   2-Oxoglutarate + CoA + NAD+ → CO2 + NADH + Succinyl-CoA  (cytosol)
   Genes: WP_038266908.1 and WP_038266910.1 and WP_074977065.1

9. 2 oxoglutarate decarboxylase, EC 4.1.1.71
   2-Oxoglutarate + H+ → CO2 + Succinic semialdehyde  (cytosol)
   Genes: WP_038266910.1 or WP_074979113.1

Genes: WP_074977743.1, WP_038266908.1, WP_074979494.1, WP_038266910.1, WP_074977065.1, WP_038260860.1, WP_074979166.1, WP_074980034.1, WP_038260970.1, WP_074979113.1, WP_038263902.1, WP_038265051.1